Toluene degradation in Glaciecola sp. (strain 4H-3-7+YE-5)
Subsystem of Path2Models BMID000000140999, a genome-scale metabolic model of Glaciecola sp. (strain 4H-3-7+YE-5). It holds 6 reactions and 17 genes.
The model assigns no subsystems; reactions are grouped by the KEGG pathway of their KEGG reaction, so a group may be only a fragment of its pathway. Arrows are two-way because the pipeline did not curate directions.

1. 4-Methylcatechol:oxygen 1,2-oxidoreductase(decyclizing) (MNXR59821_i), EC 1.13.11.1
   2 H(+) + 3-methyl-cis,cis-muconate ⇌ dioxygen + 4-methylcatechol  (intracellular)
   Genes: Glaag_2383

2. toluene,NADH:oxygen oxidoreductase (1,2-hydroxylating) (MNXR7592_i), EC 1.14.12.11
   H(+) + NADH(2-) + dioxygen + toluene ⇌ toluene-cis-1,2-dihydrodiol + NAD(+)  (intracellular)
   Genes: Glaag_0387 or Glaag_2451

3. Toluene,NADPH:oxogen oxidoreductase (3-hydroxylating) (MNXR15357_i), EC 1.14.13.-
   H2O + 3-phenylphenol + NADP(+) ⇌ H(+) + dioxygen + NADPH + toluene  (intracellular)
   Genes: Glaag_1384

4. dienelactone hydrolase (MNXR58015_i), EC 3.1.1.45
   H2O + 3-Chloro-2-methyldienelactone ⇌ H(+) + 3-chloro-2-methyl-maleylacetate  (intracellular)
   Genes: Glaag_0120 or Glaag_2784

5. dienelactone hydrolase (MNXR10797_i), EC 3.1.1.-, 3.1.1.45
   H2O + 2-chloro-5-methyl-dienelactone ⇌ H(+) + 2-chloro-5-methyl-maleylacetate  (intracellular)
   Genes: Glaag_0120 or Glaag_2784

6. R05599 (MNXR16220_i), EC 4.2.1.-
   H2O + (E)-2-benzylidenesuccinyl-CoA(5-) ⇌ 2-carboxymethyl-3-hydroxyphenylpropionyl-CoA  (intracellular)
   Genes: MetaCyc_GH3Q_383_MONOMER or MetaCyc_GH3Q_416_MONOMER or MetaCyc_GH3Q_680_MONOMER or MetaCyc_GH3Q_1440_MONOMER or MetaCyc_GH3Q_1515_MONOMER or MetaCyc_GH3Q_1596_MONOMER or MetaCyc_GH3Q_3088_MONOMER or MetaCyc_GH3Q_3536_MONOMER or MetaCyc_GH3Q_3871_MONOMER or MetaCyc_GH3Q_3966_MONOMER or MetaCyc_GH3Q_4020_MONOMER